# Vesicle trafficking > exocytic trafficking > exocytosis regulation > Exocyst-associated SCD complex > component SCD2

Organism: Oropetium thomaeum
Source: MapMan bin assignment (PLAZA 5.0)

Genes assigned to this bin (2):
- Ot_Chr3_gn33684
- Ot_Chr5_g15532

Identifier: 22.5.2.1.2
Parent bin: Vesicle trafficking > exocytic trafficking > exocytosis regulation > Exocyst-associated SCD complex
